EMBL GEMs Slackia heliotrinireducens DSM 20476: Inorganic Ion Transport and Metabolism
Organism: Slackia heliotrinireducens DSM 20476
10 reactions and 4 genes.
The model file names no subsystems; reactions are grouped by the subsystem or pathway that their identifiers have in BiGG, VMH, KEGG or MetaCyc, so a group may be only a fragment of its pathway.

1. Cadmium (+2) transport in via permease (no H+)
   Cadmium [periplasm] → Cadmium [cytosol]

2. Iron (II) transport via ABC system (periplasm)
   ATP [cytosol] + H2O [cytosol] + Fe2+ [periplasm] → ADP [cytosol] + Fe2+ [cytosol] + H+ [cytosol] + Phosphate [cytosol]
   Genes: WP_012798893.1

3. Ferroxidase, EC 1.16.3.1
   4 Fe2+ + 4 H+ + O2 → 4 Fe3+ + 2 H2O  (periplasm)

4. Potassium transport in via proton symport (periplasm)
   H+ [periplasm] + Potassium [periplasm] → H+ [cytosol] + Potassium [cytosol]
   Genes: WP_012797214.1

5. Nitrious oxide transport (diffusion)
   Nitrous oxide [periplasm] ⇌ Nitrous oxide [cytosol]
   Genes: none (spontaneous)

6. Ammonia reversible transport (periplasm)
   Ammonium [periplasm] ⇌ Ammonium [cytosol]
   Genes: none (spontaneous)

7. O2 transport via diffusion (periplasm)
   O2 [periplasm] ⇌ O2 [cytosol]
   Genes: none (spontaneous)

8. Phosphate reversible transport via symport (periplasm)
   H+ [periplasm] + Phosphate [periplasm] ⇌ H+ [cytosol] + Phosphate [cytosol]
   Genes: WP_012797771.1

9. Zinc (Zn+2) ABC transporter, efflux (periplasm), EC 3.6.3.5
   ATP [cytosol] + H2O [cytosol] + Zinc [cytosol] → ADP [cytosol] + H+ [cytosol] + Phosphate [cytosol] + Zinc [periplasm]
   Genes: WP_050749618.1

10. Zinc transport in via permease (no H+)
   Zinc [periplasm] → Zinc [cytosol]